# Starch and sucrose metabolism - Hyphomicrobium nitrativorans
KEGG pathway hni00500
Organism: Hyphomicrobium nitrativorans (Prokaryotes > Bacteria > Alphaproteobacteria > Hyphomicrobium)
Genes are placed on KEGG's reference pathway by orthology. The organism may not use every step.
Class: Metabolism > Carbohydrate metabolism

Reactions:
  D-Glucose 1-phosphate => UDP-glucose. UTP + D-Glucose 1-phosphate <=> Diphosphate + UDP-glucose (R00289, EC 2.7.7.9). Catalysed by UTP--glucose-1-phosphate uridylyltransferase: W911_15405.
  D-Glucose 1-phosphate <=> D-Glucose 6-phosphate (R08639, EC 5.4.2.2). Catalysed by phosphomannomutase / phosphoglucomutase: W911_12000.
  D-Glucose 1-phosphate => CDP-glucose. CTP + D-Glucose 1-phosphate <=> Diphosphate + CDP-glucose (R00956, EC 2.7.7.33). Catalysed by glucose-1-phosphate cytidylyltransferase: W911_04330.
  D-Glucose 6-phosphate <=> D-Fructose 6-phosphate (R00771, EC 5.3.1.9). Catalysed by glucose-6-phosphate isomerase: W911_16140.
  UDP-glucose + D-Glucose 6-phosphate => alpha,alpha'-Trehalose 6-phosphate. UDP-glucose + alpha-D-Glucose 6-phosphate <=> UDP + alpha,alpha'-Trehalose 6-phosphate (R02737, EC 2.4.1.15). Catalysed by trehalose 6-phosphate synthase: W911_14400.
  alpha,alpha'-Trehalose 6-phosphate => alpha,alpha-Trehalose. alpha,alpha'-Trehalose 6-phosphate + H2O <=> alpha,alpha-Trehalose + Orthophosphate (R02778, EC 3.1.3.12). Catalysed by trehalose 6-phosphate phosphatase: W911_14410.
  Cellulose => Cellodextrin. Cellulose + H2O <=> Cellulose + Cellodextrin (R11307, EC 3.2.1.4). Catalysed by endoglucanase: W911_04465.
  Cellodextrin <=> Cellobiose (R11308, EC 3.2.1.4). Catalysed by endoglucanase: W911_04465.
  D-Fructose => D-Fructose 6-phosphate. ATP + D-Fructose <=> ADP + D-Fructose 6-phosphate (R00760, EC 2.7.1.4). Catalysed by fructokinase: W911_10180.
